Organism: Peteryoungia glycinendophytica. Proteins placed by automatic annotation (unreviewed entries).

Sub-pathway: CoA from (R)-pantothenate
Step 1 of 5: pantothenate kinase (EC 2.7.1.33). Genes: coaA (FJQ55_17015, A0A504UQI3)
  (R)-pantothenate + ATP = (R)-4'-phosphopantothenate + ADP + H(+) [RHEA:16373]
Step 3 of 5: phosphopantothenoylcysteine decarboxylase (EC 4.1.1.36); phosphopantothenate--cysteine ligase (CTP) (EC 6.3.2.5). Genes: coaBC (FJQ55_01600, A0A504U578)
  N-[(R)-4-phosphopantothenoyl]-L-cysteine + H(+) = (R)-4'-phosphopantetheine + CO2 [RHEA:16793]
  (R)-4'-phosphopantothenate + L-cysteine + CTP = N-[(R)-4-phosphopantothenoyl]-L-cysteine + CMP + diphosphate + H(+) [RHEA:19397]
Step 4 of 5: pantetheine-phosphate adenylyltransferase (EC 2.7.7.3). Genes: coaD (FJQ55_09985, A0A504U7R5)
  (R)-4'-phosphopantetheine + ATP + H(+) = 3'-dephospho-CoA + diphosphate [RHEA:19801]
Step 5 of 5: dephospho-CoA kinase (EC 2.7.1.24). Genes: coaE (FJQ55_16850, A0A504UPQ0)
  3'-dephospho-CoA + ATP = ADP + CoA + H(+) [RHEA:18245]

Pathway: coenzyme A biosynthesis (cofactor biosynthesis) in Peteryoungia glycinendophytica.
